Purine salvage in Listeria innocua Clip11262

Genome GCF_000195795.1 (Bacilli); 4 of 5 orthologous groups present.

- DeoD, Purine-nucleoside phosphorylase (COG0813; EC 2.4.2.1): LIN_RS10145 (WP_003767481.1, 233 aa)
  (1) a purine D-ribonucleoside + phosphate = a purine nucleobase + alpha-D-ribose 1-phosphate. (2) a purine 2'-deoxy-D-ribonucleoside + phosphate = a purine nucleobase + 2-deoxy-alpha-D-ribose 1-phosphate
- XapA, Purine nucleoside phosphorylase (COG0005; EC 2.4.2.1): LIN_RS10630 (WP_010991734.1, 272 aa)
  (1) a purine D-ribonucleoside + phosphate = a purine nucleobase + alpha-D-ribose 1-phosphate. (2) a purine 2'-deoxy-D-ribonucleoside + phosphate = a purine nucleobase + 2-deoxy-alpha-D-ribose 1-phosphate
- Apt, Adenine/guanine phosphoribosyltransferases (COG0503; EC 2.4.2.7): LIN_RS01170 (WP_003759983.1, 272 aa), LIN_RS07940 (WP_003723528.1, 173 aa), LIN_RS10285 (WP_010991698.1, 192 aa)
  AMP + diphosphate = 5-phospho-alpha-D-ribose 1-diphosphate + adenine
- HptA, Hypoxanthine-guanine phosphoribosyltransferase (COG0634; EC 2.4.2.8): LIN_RS15915 (WP_010990297.1, 648 aa)
  IMP + diphosphate = hypoxanthine + 5-phospho-alpha-D-ribose 1-diphosphate
Not found in this genome: Hpt1 (COG2236)
